Organism: Rattus norvegicus (translated from human by orthology)

Regulation collected from pathway and interaction resources:
B7SCI8 activates [this gene product] [Cui2007, HPRD, PhosphoPoint, Wang; PMID 10397721]
Musk acts on [this gene product] [Cellinker; PMID 32589946]
Pim1 (Serine/threonine-protein kinase pim-1) acts on [this gene product] [HPRD, PhosphoPoint; PMID 11368509]
Signalling regulators without a cited paper, each activates [this gene product]: Kitlg [Wang]
Esr1 induces transcription of [this gene product] [ExTRI, HTRIdb; PMID 19095770, 18414489]
Jun (Transcription factor Jun) induces transcription of [this gene product] [ExTRI, NTNU.Curated; PMID 19095770, 22001392]
A0A0G2JSI8 regulates transcription of [this gene product] [HTRIdb; PMID 20610535]
A6IUK8 regulates transcription of [this gene product] [HTRIdb; PMID 21245298]
Fos (Protein c-Fos) induces transcription of [this gene product] [ExTRI, NTNU.Curated; PMID 22001392]
Foxp3 regulates transcription of [this gene product] [HTRIdb; PMID 20554955]
Binding partners, no direction known: Actg1 [HPRD, SPIKE; PMID 16169070]; [this gene product] [HINT, Lit-BM-17; PMID 15978577, 18058037]

Target: Ptpro
Identifier: A0A8I6AS38